Pathway: Caffeine metabolism - Ahaetulla prasina (Asian vine snake)
KEGG pathway apri00232
Organism: Ahaetulla prasina (Asian vine snake) (Eukaryotes > Animals > Reptiles > Squamata)
Projected from a reference pathway through KEGG orthologs, so not all of it need apply to this organism.
Class: Metabolism > Biosynthesis of other secondary metabolites

Reactions
- 1-Methylxanthine => 1-Methyluric acid. 1-Methylxanthine + H2O + Oxygen <=> 1-Methyluric acid + Hydrogen peroxide (R07942, EC 1.17.3.2). Catalysed by xanthine dehydrogenase/oxidase: XDH (131195449).
- 1,3,7-Trimethyluric acid => 3,6,8-Trimethylallantoin. 1,3,7-Trimethyluric acid + Oxygen + 2 H2O <=> 3,6,8-Trimethylallantoin + CO2 + Hydrogen peroxide (R07981, EC 1.7.3.3). Catalysed by urate oxidase: 131195670.
- 1,7-Dimethylxanthine <=> 5-Acetylamino-6-formylamino-3-methyluracil (R07940, EC 2.3.1.5). Catalysed by arylamine N-acetyltransferase: 131184232.
- 1,7-Dimethylxanthine => 1,7-Dimethyluric acid. 1,7-Dimethylxanthine + Oxygen + H2O <=> 1,7-Dimethyluric acid + Hydrogen peroxide (R07977, EC 1.17.3.2). Catalysed by xanthine dehydrogenase/oxidase: XDH.
- Theobromine => 3,7-Dimethyluric acid. Theobromine + H2O + Oxygen <=> 3,7-Dimethyluric acid + Hydrogen peroxide (R07978, EC 1.17.3.2). Catalysed by xanthine dehydrogenase/oxidase: XDH.
- 7-Methylxanthine => 7-Methyluric acid. 7-Methylxanthine + Oxygen + H2O <=> 7-Methyluric acid + Hydrogen peroxide (R07979, EC 1.17.3.2). Catalysed by xanthine dehydrogenase/oxidase: XDH.
